A KEGG organism pathway
Organism: Corynebacterium hindlerae (Prokaryotes > Bacteria > Actinomycetota > Corynebacterium)
Derived from the reference map by orthology, which does not show that the pathway is active here.

## Reactions
  trans-3-Chloro-2-propene-1-ol => trans-3-Chloroallyl aldehyde. trans-3-Chloro-2-propene-1-ol + NAD+ <=> trans-3-Chloroallyl aldehyde + NADH + H+ (R05233, EC 1.1.1.1). Catalysed by alcohol dehydrogenase, propanol-preferring: adhP (J5O04_00095).
  cis-3-Chloro-2-propene-1-ol => cis-3-Chloroallyl aldehyde. cis-3-Chloro-2-propene-1-ol + NAD+ <=> cis-3-Chloroallyl aldehyde + NADH + H+ (R05234, EC 1.1.1.1). Catalysed by alcohol dehydrogenase, propanol-preferring: adhP.

This pathway is Chloroalkane and chloroalkene degradation - Corynebacterium hindlerae.
KEGG pathway chin00625
Class: Metabolism > Xenobiotics biodegradation and metabolism
